Proline biosynthesis in Sulfobacillus acidophilus TPY

Genome GCA_000219855.1 (Clostridia); 4 of 4 orthologous groups present.

- ProB, Glutamate 5-kinase (COG0263; EC 2.7.2.11): TPY_3036 (AEJ41194.1, 233 aa)
  L-glutamate + ATP = L-glutamyl 5-phosphate + ADP
- ProA, Gamma-glutamyl phosphate reductase (COG0014; EC 1.2.1.41): TPY_3035 (AEJ41193.1, 413 aa)
  L-glutamate 5-semialdehyde + phosphate + NADP(+) = L-glutamyl 5-phosphate + NADPH + H(+)
- ProC, Pyrroline-5-carboxylate reductase (COG0345; EC 1.5.1.2): TPY_2800 (AEJ40960.1, 293 aa)
  (1) L-proline + NAD(+) = (S)-1-pyrroline-5-carboxylate + NADH + 2 H(+). (2) L-proline + NADP(+) = (S)-1-pyrroline-5-carboxylate + NADPH + 2 H(+)
- OCDMu, Ornithine cyclodeaminase (COG2423; EC 4.3.1.12): TPY_0444 (AEJ38646.1, 323 aa)
  L-ornithine = L-proline + NH4(+)
